Fatty acid beta-oxidation in Stemphylium lycopersici

Class: Lipid metabolism. Proteins placed by automatic annotation (unreviewed entries).

Member: enoyl-CoA hydratase 2 (EC 4.2.1.119); (3R)-hydroxyacyl-CoA dehydrogenase (EC 1.1.1.n12). Genes: DDE83_008592 (A0A364MST3)
  a (3R)-3-hydroxyacyl-CoA = a (2E)-enoyl-CoA + H2O [RHEA:26526]
  a (3R)-3-hydroxyacyl-CoA + NAD(+) = a 3-oxoacyl-CoA + NADH + H(+) [RHEA:32711]
Other members. Genes: DDE83_006222 (A0A364MZF6)
